Organism: Mus musculus

Inferred computationally, by protein orthology, from the curated human pathway; names of forms and residue numbers follow that pathway's proteins.

Steps:

Reaction 1: RUNX1 binds ESR1
Equation: RUNX1:CBFB + ESR1 dimer:ESTG => RUNX1:CBFB:ESR1:estrogen
Compartment: nucleoplasm
Where:
  RUNX1:CBFB = complex of CBFB, RUNX1
  ESR1 dimer:ESTG = complex of ESR1 homodimer, 2 ESTG
  ESR1 homodimer = complex of 2 ESR1
  ESTG = estrogen
  RUNX1:CBFB:ESR1:estrogen = complex of RUNX1:CBFB, ESR1 dimer:ESTG
Evidence (PubMed): 20547749
Follows, from another pathway: CBFB binds RUNX1; ESR dimerizes

Participating genes (3): Cbfb, Esr1, Runx1

Name of the pathway: RUNX1 regulates estrogen receptor mediated transcription
Reactome R-MMU-8931987; GO: regulation of intracellular estrogen receptor signaling pathway (GO:0033146)

Parent pathway: Transcriptional regulation by RUNX1

Evidence (PubMed): 20547749, 22070544